Pathway: Virion - Lassa virus and SFTS virus - Trichoplax adhaerens (placozoan)
KEGG pathway tad03273
Organism: Trichoplax adhaerens (placozoan) (Eukaryotes > Animals > other Eumetazoa > Placozoans)
Projected from a reference pathway through KEGG orthologs, so not all of it need apply to this organism.
Class: Genetic Information Processing > Information processing in viruses

[Genes]
* TRIADDRAFT_51428: hypothetical protein [K06528]
* TRIADDRAFT_56880: hypothetical protein [K06265]
* TRIADDRAFT_60041: hypothetical protein [K06265]
